# Peptidoglycan biosynthesis - Bacillus siamensis
KEGG pathway bsia00550
Organism: Bacillus siamensis (Prokaryotes > Bacteria > Bacilli > Bacillus)
Projected from a reference pathway through KEGG orthologs, so not all of it need apply to this organism.
Class: Metabolism > Glycan biosynthesis and metabolism

Peptidoglycan is a macromolecule made of long aminosugar strands cross-linked by short peptides. It forms the cell wall in bacteria surrounding the cytoplasmic membrane. The glycan strands are typically comprised of repeating N-acetylglucosamine (GlcNAc) and N-acetylmuramic acid (MurNAc) disaccharides. Each MurNAc is linked to a peptide of three to five amino acid residues. Disaccharide subunits are first assembled on the cytoplasmic side of the bacterial membrane on a polyisoprenoid anchor (lipid I and II). Polymerization of disaccharide subunits by transglycosylases and cross-linking of glycan strands by transpeptidases occur on the other side of the membrane. Bacterial cell wall biosynthesis inhibitors form a major class of antibiotics.

Reactions:
  UDP-N-acetyl-alpha-D-glucosamine => UDP-N-acetyl-3-(1-carboxyvinyl)-D-glucosamine. Phosphoenolpyruvate + UDP-N-acetyl-alpha-D-glucosamine <=> UDP-N-acetyl-3-(1-carboxyvinyl)-D-glucosamine + Orthophosphate (R00660, EC 2.5.1.7). Catalysed by UDP-N-acetylglucosamine 1-carboxyvinyltransferase: CWD84_01955, murA (CWD84_02130).
  UDP-N-acetyl-3-(1-carboxyvinyl)-D-glucosamine => UDP-N-acetylmuramate. UDP-N-acetylmuramate + NAD+ <=> UDP-N-acetyl-3-(1-carboxyvinyl)-D-glucosamine + NADH + H+ (R03191, EC 1.3.1.98). Catalysed by UDP-N-acetylmuramate dehydrogenase: CWD84_13690.
  UDP-N-acetylmuramate => UDP-N-acetylmuramoyl-L-alanine. ATP + UDP-N-acetylmuramate + L-Alanine <=> ADP + Orthophosphate + UDP-N-acetylmuramoyl-L-alanine (R03193, EC 6.3.2.8). Catalysed by UDP-N-acetylmuramate--alanine ligase: CWD84_05995.
  UDP-N-acetylmuramoyl-L-alanine => UDP-N-acetylmuramoyl-L-alanyl-D-glutamate. ATP + UDP-N-acetylmuramoyl-L-alanine + D-Glutamate <=> ADP + Orthophosphate + UDP-N-acetylmuramoyl-L-alanyl-D-glutamate (R02783, EC 6.3.2.9). Catalysed by UDP-N-acetylmuramoylalanine--D-glutamate ligase: CWD84_13705.
  UDP-N-acetylmuramoyl-L-alanyl-gamma-D-glutamyl-L-lysine + D-Alanyl-D-alanine => UDPMurNAc(oyl-L-Ala-D-gamma-Glu-L-Lys-D-Ala-D-Ala). ATP + UDP-N-acetylmuramoyl-L-alanyl-gamma-D-glutamyl-L-lysine + D-Alanyl-D-alanine <=> ADP + Orthophosphate + UDPMurNAc(oyl-L-Ala-D-gamma-Glu-L-Lys-D-Ala-D-Ala) (R04573, EC 6.3.2.10). Catalysed by UDP-N-acetylmuramoyl-tripeptide--D-alanyl-D-alanine ligase: CWD84_19570.
  UDPMurNAc(oyl-L-Ala-D-gamma-Glu-L-Lys-D-Ala-D-Ala) + di-trans,poly-cis-Undecaprenyl phosphate => MurAc(oyl-L-Ala-D-gamma-Glu-L-Lys-D-Ala-D-Ala)-diphospho-undecaprenol. UDPMurNAc(oyl-L-Ala-D-gamma-Glu-L-Lys-D-Ala-D-Ala) + di-trans,poly-cis-Undecaprenyl phosphate <=> UMP + MurAc(oyl-L-Ala-D-gamma-Glu-L-Lys-D-Ala-D-Ala)-diphospho-undecaprenol (R05629, EC 2.7.8.13). Catalysed by phospho-N-acetylmuramoyl-pentapeptide-transferase: CWD84_13710.
  MurAc(oyl-L-Ala-D-gamma-Glu-L-Lys-D-Ala-D-Ala)-diphospho-undecaprenol => Undecaprenyl-diphospho-N-acetylmuramoyl-(N-acetylglucosamine)-L-alanyl-gamma-D-glutamyl-L-lysyl-D-alanyl-D-alanine. MurAc(oyl-L-Ala-D-gamma-Glu-L-Lys-D-Ala-D-Ala)-diphospho-undecaprenol + UDP-N-acetyl-alpha-D-glucosamine <=> Undecaprenyl-diphospho-N-acetylmuramoyl-(N-acetylglucosamine)-L-alanyl-gamma-D-glutamyl-L-lysyl-D-alanyl-D-alanine + UDP (R05662, EC 2.4.1.227). Catalysed by UDP-N-acetylglucosamine--N-acetylmuramyl-(pentapeptide) pyrophosphoryl-undecaprenol N-acetylglucosamine transferase: murG (CWD84_13695).
  UDP-N-acetylmuramoyl-L-alanyl-D-glutamate => UDP-N-acetylmuramoyl-L-alanyl-gamma-D-glutamyl-meso-2,6-diaminopimelate. ATP + UDP-N-acetylmuramoyl-L-alanyl-D-glutamate + meso-2,6-Diaminoheptanedioate <=> ADP + Orthophosphate + UDP-N-acetylmuramoyl-L-alanyl-gamma-D-glutamyl-meso-2,6-diaminopimelate (R02788, EC 6.3.2.13). Catalysed by UDP-N-acetylmuramoyl-L-alanyl-D-glutamate--2,6-diaminopimelate ligase: CWD84_13715.
  UDP-N-acetylmuramoyl-L-alanyl-gamma-D-glutamyl-meso-2,6-diaminopimelate + D-Alanyl-D-alanine => UDP-N-acetylmuramoyl-L-alanyl-D-glutamyl-6-carboxy-L-lysyl-D-alanyl-D-alanine. ATP + UDP-N-acetylmuramoyl-L-alanyl-gamma-D-glutamyl-meso-2,6-diaminopimelate + D-Alanyl-D-alanine <=> ADP + Orthophosphate + UDP-N-acetylmuramoyl-L-alanyl-D-glutamyl-6-carboxy-L-lysyl-D-alanyl-D-alanine (R04617, EC 6.3.2.10). Catalysed by UDP-N-acetylmuramoyl-tripeptide--D-alanyl-D-alanine ligase: CWD84_19570.
  UDP-N-acetylmuramoyl-L-alanyl-D-glutamyl-6-carboxy-L-lysyl-D-alanyl-D-alanine + di-trans,poly-cis-Undecaprenyl phosphate => Undecaprenyl-diphospho-N-acetylmuramoyl-L-alanyl-D-glutamyl-meso-2,6-diaminopimeloyl-D-alanyl-D-alanine. UDP-N-acetylmuramoyl-L-alanyl-D-glutamyl-6-carboxy-L-lysyl-D-alanyl-D-alanine + di-trans,poly-cis-Undecaprenyl phosphate <=> UMP + Undecaprenyl-diphospho-N-acetylmuramoyl-L-alanyl-D-glutamyl-meso-2,6-diaminopimeloyl-D-alanyl-D-alanine (R05630, EC 2.7.8.13). Catalysed by phospho-N-acetylmuramoyl-pentapeptide-transferase: CWD84_13710.
  Undecaprenyl-diphospho-N-acetylmuramoyl-L-alanyl-D-glutamyl-meso-2,6-diaminopimeloyl-D-alanyl-D-alanine => Undecaprenyl-diphospho-N-acetylmuramoyl-(N-acetylglucosamine)-L-alanyl-D-glutamyl-meso-2,6-diaminopimeloyl-D-alanyl-D-alanine. Undecaprenyl-diphospho-N-acetylmuramoyl-L-alanyl-D-glutamyl-meso-2,6-diaminopimeloyl-D-alanyl-D-alanine + UDP-N-acetyl-alpha-D-glucosamine <=> Undecaprenyl-diphospho-N-acetylmuramoyl-(N-acetylglucosamine)-L-alanyl-D-glutamyl-meso-2,6-diaminopimeloyl-D-alanyl-D-alanine + UDP (R05032, EC 2.4.1.227). Catalysed by UDP-N-acetylglucosamine--N-acetylmuramyl-(pentapeptide) pyrophosphoryl-undecaprenol N-acetylglucosamine transferase: murG.
  UDP-N-acetyl-3-(1-carboxyvinyl)-D-glucosamine => UDP-N-acetylmuramate. UDP-N-acetylmuramate + NADP+ <=> UDP-N-acetyl-3-(1-carboxyvinyl)-D-glucosamine + NADPH + H+ (R03192, EC 1.3.1.98). Catalysed by UDP-N-acetylmuramate dehydrogenase: CWD84_13690.
  D-Alanine <=> D-Alanyl-D-alanine. ATP + 2 D-Alanine <=> ADP + Orthophosphate + D-Alanyl-D-alanine (R01150, EC 6.3.2.4). Catalysed by D-alanine-D-alanine ligase: CWD84_19575.
  di-trans,poly-cis-Undecaprenol => di-trans,poly-cis-Undecaprenyl phosphate. ATP + di-trans,poly-cis-Undecaprenol <=> ADP + di-trans,poly-cis-Undecaprenyl phosphate (R05626, EC 2.7.1.66). Catalysed by undecaprenol kinase: CWD84_09145.
  trans,trans-Farnesyl diphosphate => di-trans,poly-cis-Undecaprenyl diphosphate. trans,trans-Farnesyl diphosphate + 8 Isopentenyl diphosphate <=> di-trans,poly-cis-Undecaprenyl diphosphate + 8 Diphosphate (R06447, EC 2.5.1.31). Catalysed by undecaprenyl diphosphate synthase: CWD84_13040.
  di-trans,poly-cis-Undecaprenyl diphosphate => di-trans,poly-cis-Undecaprenyl phosphate. di-trans,poly-cis-Undecaprenyl diphosphate + H2O <=> di-trans,poly-cis-Undecaprenyl phosphate + Orthophosphate (R05627, EC 3.6.1.27). Catalysed by undecaprenyl-diphosphatase: CWD84_05250; undecaprenyl-diphosphatase: CWD84_02240.

Other genes on the map:
  CWD84_10725: peptidase [K05366; EC 2.4.99.28, 3.4.16.4]
  CWD84_16570: penicillin-binding protein [K12555; EC 2.4.99.28, 3.4.16.4]
  CWD84_05070: penicillin-binding protein [K18770; EC 2.4.99.28, 3.4.16.4]
  CWD84_01815: penicillin-binding protein [K21464; EC 2.4.99.28, 3.4.16.4]
  CWD84_13725: penicillin-binding protein [K08724]
  CWD84_13720: stage V sporulation protein D [K08384]
  CWD84_09295: penicillin-binding protein 2 [K21465]
  CWD84_14375: penicillin-binding protein 2 [K21466]
  CWD84_10160: D-alanyl-D-alanine carboxypeptidase [K07258; EC 3.4.16.4]
  CWD84_10300: D-alanyl-D-alanine carboxypeptidase [K07258; EC 3.4.16.4]
  CWD84_21905: D-alanyl-D-alanine carboxypeptidase [K07258; EC 3.4.16.4]
  dacB (CWD84_11755): D-alanyl-D-alanine carboxypeptidase/D-alanyl-D-alanine-endopeptidase [K07259; EC 3.4.16.4, 3.4.21.-]
  CWD84_20905: penicillin binding protein PBP4B [K21469; EC 3.4.16.4]
  CWD84_11295: peptidase M15 [K07260; EC 3.4.17.14]

Compounds on the reference map, across all species:
UDP-N-acetyl-alpha-D-glucosamine; D-Alanine; trans,trans-Farnesyl diphosphate; UDP-N-acetylmuramoyl-L-alanyl-D-glutamate; D-Alanyl-D-alanine; UDP-N-acetylmuramate; UDP-N-acetylmuramoyl-L-alanine; di-trans,poly-cis-Undecaprenyl diphosphate; UDP-N-acetyl-3-(1-carboxyvinyl)-D-glucosamine; UDPMurNAc(oyl-L-Ala-D-gamma-Glu-L-Lys-D-Ala-D-Ala); MurAc(oyl-L-Ala-D-gamma-Glu-L-Lys-D-Ala-D-Ala)-diphospho-undecaprenol; UDP-N-acetylmuramoyl-L-alanyl-gamma-D-glutamyl-meso-2,6-diaminopimelate; UDP-N-acetylmuramoyl-L-alanyl-D-glutamyl-6-carboxy-L-lysyl-D-alanyl-D-alanine; UDP-N-acetylmuramoyl-L-alanyl-gamma-D-glutamyl-L-lysine; Undecaprenyl-diphospho-N-acetylmuramoyl-(N-acetylglucosamine)-L-alanyl-gamma-D-glutamyl-L-lysyl-D-alanyl-D-alanine; Undecaprenyl-diphospho-N-acetylmuramoyl-(N-acetylglucosamine)-L-alanyl-D-isoglutaminyl-L-lysyl-D-alanyl-D-alanine; Undecaprenyl-diphospho-N-acetylmuramoyl-(N-acetylglucosamine)-L-alanyl-D-isoglutaminyl-L-lysyl-(glycyl)5-D-alanyl-D-alanine; Crosslinked peptidoglycan; Undecaprenyl-diphospho-N-acetylmuramoyl-L-alanyl-D-glutamyl-meso-2,6-diaminopimeloyl-D-alanyl-D-alanine; Undecaprenyl-diphospho-N-acetylmuramoyl-(N-acetylglucosamine)-L-alanyl-D-glutamyl-meso-2,6-diaminopimeloyl-D-alanyl-D-alanine; Undecaprenyl-diphospho-N-acetylmuramoyl-(N-acetylglucosamine)-L-alanyl-D-isoglutaminyl-L-lysyl-(glycyl)-D-alanyl-D-alanine; Undecaprenyl-diphospho-N-acetylmuramoyl-(N-acetylglucosamine)-L-alanyl-D-isoglutaminyl-L-lysyl-(glycyl)3-D-alanyl-D-alanine; Undecaprenyl-diphospho-N-acetylmuramoyl-(N-acetylglucosamine)-L-alanyl-gamma-D-glutamyl-L-lysyl-(L-alanyl-L-alanyl)-D-alanyl-D-alanine; Undecaprenyl-diphospho-N-acetylmuramoyl-(N-acetylglucosamine)-L-alanyl-gamma-D-glutamyl-L-lysyl-(L-alanyl)-D-alanyl-D-alanine; di-trans,poly-cis-Undecaprenyl phosphate; di-trans,poly-cis-Undecaprenol; UDP-N-acetyl-alpha-D-muramoyl-L-alanyl-L-glutamate

Related pathways:
  D-Amino acid metabolism; Amino sugar and nucleotide sugar metabolism; Terpenoid backbone biosynthesis
